# Best2
Organism: Mus musculus (translated from human by orthology)
Evidence: text mining, prediction, high-throughput screens or automatic expansion of pathway diagrams; not curated as such by hand
Identifier: A0A0R4J0P0

Text-mined or predicted regulation:
1. Transcription factors without a cited paper, each regulates transcription of Best2: Ctcf, E2f1, Egr1, Ets1, Prdm14 [PAZAR, DoRothEA confidence D]